One subsystem of AGORA2 Lachnospiraceae nov ERR2221285, a genome-scale metabolic model of Lachnospiraceae nov ERR2221285, version 2.01: 13 reactions and 18 genes.
Reactions are grouped by the subsystem they have in other AGORA2 strains.

- L-arabinitol + NADP+ <-> L-arabinose + H+ + NADPH in the cytoplasm. L-arabinitol:NADP oxidoreductase (EC 1.1.1.21), encoded by ERR2221285.contigs.RAST.CDS.3319 or ERR2221285.contigs.RAST.CDS.165. MetaNetX MNXR757.
- L-arabinose <-> L-Ribulose in the cytoplasm. L-arabinose isomerase (EC 5.3.1.4), encoded by ERR2221285.contigs.RAST.CDS.779. MetaNetX MNXR5440.
- D-Altronate -> 2-Dehydro-3-deoxy-D-gluconate + H2O in the cytoplasm. altronate hydrolase (EC 4.2.1.7), encoded by ERR2221285.contigs.RAST.CDS.6169. MetaNetX MNXR686.
- 2-Dehydro-3-deoxy-D-gluconate + ATP -> 2-Dehydro-3-deoxy-D-gluconate 6-phosphate + ADP + H+ in the cytoplasm. 2-dehydro-3-deoxygluconokinase (EC 2.7.1.178, 2.7.1.45), encoded by ERR2221285.contigs.RAST.CDS.5863 or ERR2221285.contigs.RAST.CDS.5864.
- D-glucuronate <-> D-Fructuronate in the cytoplasm. glucuronate isomerase (D-glucuronate) (EC 5.3.1.12), encoded by ERR2221285.contigs.RAST.CDS.5853 or ERR2221285.contigs.RAST.CDS.1860. MetaNetX MNXR2849.
- D-Mannonate + NAD+ <-> D-Fructuronate + H+ + NADH in the cytoplasm. Mannonate oxidoreductase (EC 1.1.1.57), encoded by ERR2221285.contigs.RAST.CDS.1277 or ERR2221285.contigs.RAST.CDS.1320 or ERR2221285.contigs.RAST.CDS.4867. MetaNetX MNXR3421.
- D-Galacturonate <-> D-Tagaturonate in the cytoplasm. glucuronate isomerase (D-galacturonate) (EC 5.3.1.12), encoded by ERR2221285.contigs.RAST.CDS.1860 or ERR2221285.contigs.RAST.CDS.5853. MetaNetX MNXR84894.
- D-Altronate + NAD+ <-> H+ + NADH + D-Tagaturonate in the cytoplasm. tagaturonate reductase (EC 1.1.1.58), encoded by ERR2221285.contigs.RAST.CDS.3894. MetaNetX MNXR4977.
- D-Mannonate -> 2-Dehydro-3-deoxy-D-gluconate + H2O in the cytoplasm. D-mannonate hydrolyase (EC 4.2.1.8), encoded by ERR2221285.contigs.RAST.CDS.4866 or ERR2221285.contigs.RAST.CDS.1318. MetaNetX MNXR3617.
- L-Ribulose 5-phosphate <-> D-xylulose 5-phosphate(2-) in the cytoplasm. L-ribulose-phosphate 4-epimerase (EC 5.1.3.4), encoded by ERR2221285.contigs.RAST.CDS.5594 or ERR2221285.contigs.RAST.CDS.781. MetaNetX MNXR4588.
- ATP + L-xylulose <-> ADP + H+ + L-Xylulose 1-phosphate in the cytoplasm. Rhamnulokinase (EC 2.7.1.5), encoded by ERR2221285.contigs.RAST.CDS.4350. MetaNetX MNXR73818.
- 3-dehydro-L-gulonate + NADP+ <-> (4R,5S)-4,5,6-trihydroxy-2,3-dioxohexanoate + H+ + NADPH in the cytoplasm. 3-Dehydro-L-gulonate:NAD+ 2-oxidoreductase (EC 1.1.1.130), encoded by ERR2221285.contigs.RAST.CDS.6295. MetaNetX MNXR5409.
- (4R,5S)-4,5,6-trihydroxy-2,3-dioxohexanoate + H+ + NADH -> 3-dehydro-L-gulonate + NAD+ in the cytoplasm. 2,3 dioxo-L-gulonate reductase (EC 1.1.1.-), encoded by ERR2221285.contigs.RAST.CDS.6295. MetaNetX MNXR1722.

Subsystem: Pentose and glucuronate interconversions